L-arginine biosynthesis in Seonamhaeicola aphaedonensis

Class: Amino-acid biosynthesis. Proteins placed by automatic annotation (unreviewed entries).

Sub-pathway: N(2)-acetyl-L-ornithine from L-glutamate
Step 2 of 4: acetylglutamate kinase (EC 2.7.2.8). Genes: argB (DFQ02_101258, A0A3D9HL82)
  N-acetyl-L-glutamate + ATP = N-acetyl-L-glutamyl 5-phosphate + ADP [RHEA:14629]
Step 3 of 4: N-acetyl-gamma-glutamyl-phosphate reductase (EC 1.2.1.38). Genes: argC (DFQ02_101264, A0A3D9HL68)
  N-acetyl-L-glutamate 5-semialdehyde + phosphate + NADP(+) = N-acetyl-L-glutamyl 5-phosphate + NADPH + H(+) [RHEA:21588]

Sub-pathway: carbamoyl phosphate from bicarbonate
Step 1 of 1: carbamoyl-phosphate synthase (glutamine-hydrolyzing) (EC 6.3.5.5). Genes: carA (DFQ02_10122, A0A3D9HKG5)
  hydrogencarbonate + L-glutamine + 2 ATP + H2O = carbamoyl phosphate + L-glutamate + 2 ADP + phosphate + 2 H(+) [RHEA:18633]
  L-glutamine + H2O = L-glutamate + NH4(+) [RHEA:15889]

Sub-pathway: L-arginine from L-ornithine and carbamoyl phosphate
Step 3 of 3: argininosuccinate lyase (EC 4.3.2.1). Genes: DFQ02_101256 (A0A3D9HLN2)
  2-(N(omega)-L-arginino)succinate = fumarate + L-arginine [RHEA:24020]

Not placed at a step:
Member: N-succinylornithine carbamoyltransferase (EC 2.1.3.11). Genes: argF' (DFQ02_101259, A0A3D9HL77)
  N(2)-succinyl-L-ornithine + carbamoyl phosphate = N(2)-succinyl-L-citrulline + phosphate + H(+) [RHEA:25884]
Other members. Genes: DFQ02_101265 (A0A3D9HL76)
